One subsystem of EMBL GEMs Streptomyces kebangsaanensis SUK12, a genome-scale metabolic model of Streptomyces kebangsaanensis SUK12: 4 reactions and 3 genes.
The model file names no subsystems; reactions are grouped by the subsystem or pathway that their identifiers have in BiGG, VMH, KEGG or MetaCyc, so a group may be only a fragment of its pathway.

1. Betaine-aldehyde dehydrogenase, EC 1.2.1.8
   Betaine aldehyde + H2O + NAD+ -> Glycine betaine + 2 H+ + NADH  (cytosol)
   Genes: WP_073949226.1 or WP_073952692.1

2. Betaine-homocysteine S-methyltransferase, EC 2.1.1.5
   Glycine betaine + L-Homocysteine -> L-Methionine + N,N-Dimethylglycine  (cytosol)

3. DMGDH
   FAD + H2O + N,N-Dimethylglycine <-> FADH2 + Formaldehyde + Sarcosine  (cytosol)

4. Glycine-cleavage complex, EC 1.4.4.2
   Glycine + H+ + Lipoylprotein -> CO2 + S Aminomethyldihydrolipoylprotein  (cytosol)
   Genes: WP_073948563.1

Genes: WP_073949226.1, WP_073952692.1, WP_073948563.1

Subsystem: Glycine, serine and threonine metabolism